# Acarbose and validamycin biosynthesis - Dactylosporangium vinaceum NRRL B-16297
KEGG pathway dvc00525
Organism: Dactylosporangium vinaceum NRRL B-16297 (Prokaryotes > Bacteria > Actinomycetota > Dactylosporangium)
Projected from a reference pathway through KEGG orthologs, so not all of it need apply to this organism.
Class: Metabolism > Biosynthesis of other secondary metabolites

Reactions:
- Acarbose => Acarbose 7IV-phosphate. ATP + Acarbose <=> ADP + Acarbose 7IV-phosphate (R11184, EC 2.7.1.187). Catalysed by acarbose 7IV-phosphotransferase: Dvina_39925.
- D-Glucose 1-phosphate => dTDP-glucose. dTTP + D-Glucose 1-phosphate <=> Diphosphate + dTDP-glucose (R02328, EC 2.7.7.24). Catalysed by glucose-1-phosphate thymidylyltransferase: rfbA (Dvina_17765), rfbA (Dvina_36895).
- dTDP-glucose => dTDP-4-oxo-6-deoxy-D-glucose. dTDP-glucose <=> dTDP-4-oxo-6-deoxy-D-glucose + H2O (R06513, EC 4.2.1.46). Catalysed by dTDP-glucose 4,6-dehydratase: rfbB (Dvina_05985), rfbB (Dvina_36905), Dvina_51860, rfbB (Dvina_51880), Dvina_53235.

Compounds on the reference map, across all species:
D-Glucose 1-phosphate; dTDP-glucose; dTDP-4-amino-4,6-dideoxy-D-glucose; Acarbose; dTDP-4-oxo-6-deoxy-D-glucose; Validamycin A; 2-epi-5-epi-Valiolone; 2-epi-5-epi-Valiolone 7-phosphate; 5-epi-Valiolone 7-phosphate; 5-epi-Valiolone; 2-Keto-5-epi-valiolone; Valienone; Valienone 7-phosphate; Salbostatin; Cetoniacytone A; Validoxylamine A; alpha-D-Sedoheptulopyranose 7-phosphate; Acarbose 7IV-phosphate; 5-epi-Valiolol 7-phosphate; 1-epi-Valienol 7-phosphate; 1,7-Diphospho-1-epi-valienol; NDP-1-epi-valienol 7-phosphate; dTDP-acarviose-7-phosphate; 1-epi-Valienol 1-phosphate; NDP-1-epi-valienol; Salbostatin 6'-phosphate; Validamine 7-phosphate; Validone 7-phosphate; Validoxylamine A 7'-phosphate; 2-Amino-5-epi-valiolone; 2-Aminovalienone; Cetoniacytone B; Validamycin B; Valienol 1-phosphate; GDP-valienol; Valienol 7-phosphate

Related pathways:
- Pentose phosphate pathway; Amino sugar and nucleotide sugar metabolism
